Organism: Microbacterium oryzae. Proteins placed by automatic annotation (unreviewed entries).

Sub-pathway: D-xylulose 5-phosphate from L-arabinose (bacterial route)
Step 1 of 3: L-arabinose isomerase (EC 5.3.1.4). Genes: araA (D7D94_10785, A0A6I6EAE6)
  beta-L-arabinopyranose = L-ribulose [RHEA:14821]

Pathway: L-arabinose degradation via L-ribulose (carbohydrate degradation) in Microbacterium oryzae.
